# Thermosulfidibacter takaii ABI70S6

Carbohydrate-active enzymes of this genome, by CAZy family (locus or protein name [GenBank protein]).
Taxonomy ID: 1298851
Lineage: cellular organisms; Bacteria; Pseudomonadati; Thermosulfidibacterota; Thermosulfidibacteria; Thermosulfidibacterales; Thermosulfidibacteraceae; Thermosulfidibacter; Thermosulfidibacter takaii
Glycoside Hydrolases (GH) in 8 proteins; GlycosylTransferases (GT) in 28 proteins; Carbohydrate Esterases (CE) in 2 proteins; Carbohydrate-Binding Modules (CBM) in 4 proteins

GH23
  TST_1040 [BAT71834.1]
  TST_1258 [BAT72045.1]
GH23+CBM50+CBM50
  TST_0697 (MltD) [BAT71502.1]
GH57
  TST_1205 [BAT71996.1]
  TST_1209 [BAT72000.1]
  TST_1208 [BAT71999.1]
GH73
  TST_0569 (BaX) [BAT71375.1]
GH176
  TST_0615 [BAT71421.1]
GT2
  TST_0322 [BAT71130.1]
  TST_0945 (Dpm1) [BAT71745.1]
  TST_0260 [BAT71069.1]
  TST_0307 [BAT71115.1]
GT4
  TST_0257 [BAT71066.1]
  TST_0133 [BAT70943.1]
  TST_0258 [BAT71067.1]
  TST_0320 [BAT71128.1]
  TST_0833 (TreT) [BAT71633.1]
  TST_0614 [BAT71420.1]
  TST_1125 [BAT71917.1]
  TST_0319 [BAT71127.1]
  TST_1059 [BAT71853.1]
  TST_1374 [BAT72161.1]
GT5
  TST_1559 (GlgA) [BAT72345.1]
GT9
  TST_1662 (WaaC) [BAT72446.1]
  TST_1770 (WaaF) [BAT72554.1]
  TST_0153 [BAT70963.1]
GT19
  TST_0466 (LpxB) [BAT71274.1]
GT20
  TST_0835 (OtsA) [BAT71635.1]
GT28
  TST_1051 (MurG) [BAT71845.1]
GT30
  TST_1360 (KdtA) [BAT72147.1]
GT35
  TST_1560 (GlgP) [BAT72346.1]
GT51
  TST_0931 (MrcA) [BAT71731.1]
GT66
  TST_1762 (PglB) [BAT72546.1]
GT83
  TST_0460 (fragment) [BAT71268.1]
GT119
  TST_1009 (RodA) [BAT71803.1]
GT121
  TST_0321 [BAT71129.1]
CE9
  TST_1636 (NagA) (fragment) [BAT72420.1]
CE11
  TST_0504 (LpxC) (fragment) [BAT71311.1]
CBM50
  TST_1647 [BAT72431.1]
  TST_0819 (AmiA) [BAT71619.1]
CBM50+CBM50
  TST_0482 (YgeR) [BAT71289.1]